A KEGG organism pathway
Organism: Streptococcus pseudoporcinus (Prokaryotes > Bacteria > Bacilli > Streptococcus)
Projected from a reference pathway through KEGG orthologs, so not all of it need apply to this organism.

Reactions:
L-Aspartate => L-Asparagine. ATP + L-Aspartate + Ammonia <=> AMP + Diphosphate + L-Asparagine (R00483, EC 6.3.1.1). Catalysed by aspartate--ammonia ligase: asnA (NCTC13786_00731).
L-Asparagine => L-Aspartate. L-Asparagine + H2O <=> L-Aspartate + Ammonia (R00485, EC 3.5.1.1). Catalysed by L-asparaginase: asnB (NCTC13786_01511).
Glycine <=> L-Serine. 5,10-Methylenetetrahydrofolate + Glycine + H2O <=> Tetrahydrofolate + L-Serine (R00945, EC 2.1.2.1). Catalysed by glycine hydroxymethyltransferase: glyA (NCTC13786_00193).

This pathway is Cyanoamino acid metabolism - Streptococcus pseudoporcinus.
KEGG pathway spsu00460
Class: Metabolism > Metabolism of other amino acids
